Pathway: Caffeine metabolism - Cryptotermes secundus (drywood termite)
KEGG pathway csec00232
Organism: Cryptotermes secundus (drywood termite) (Eukaryotes > Animals > Insects > other Insecta)
The steps and any description are KEGG's general ones. This genome's genes are matched to them by orthology.
Class: Metabolism > Biosynthesis of other secondary metabolites

Reactions:
* 1-Methylxanthine => 1-Methyluric acid. 1-Methylxanthine + H2O + Oxygen <=> 1-Methyluric acid + Hydrogen peroxide (R07942, EC 1.17.3.2). Catalysed by xanthine dehydrogenase/oxidase: ry (111862067), 111863409, 111871103.
* 1,3,7-Trimethyluric acid => 3,6,8-Trimethylallantoin. 1,3,7-Trimethyluric acid + Oxygen + 2 H2O <=> 3,6,8-Trimethylallantoin + CO2 + Hydrogen peroxide (R07981, EC 1.7.3.3). Catalysed by urate oxidase: Uro (111861757).
* 1,7-Dimethylxanthine => 1,7-Dimethyluric acid. 1,7-Dimethylxanthine + Oxygen + H2O <=> 1,7-Dimethyluric acid + Hydrogen peroxide (R07977, EC 1.17.3.2). Catalysed by xanthine dehydrogenase/oxidase: ry, 111863409, 111871103.
* Theobromine => 3,7-Dimethyluric acid. Theobromine + H2O + Oxygen <=> 3,7-Dimethyluric acid + Hydrogen peroxide (R07978, EC 1.17.3.2). Catalysed by xanthine dehydrogenase/oxidase: ry, 111863409, 111871103.
* 7-Methylxanthine => 7-Methyluric acid. 7-Methylxanthine + Oxygen + H2O <=> 7-Methyluric acid + Hydrogen peroxide (R07979, EC 1.17.3.2). Catalysed by xanthine dehydrogenase/oxidase: ry, 111863409, 111871103.
